Target: CD3E
Organism: Homo sapiens
Evidence: text mining, prediction, high-throughput screens or automatic expansion of pathway diagrams; not curated as such by hand
Identifier: P07766
Protein name: T-cell surface glycoprotein CD3 epsilon chain

Text-mined or predicted regulation:
- Signalling regulators without a cited paper, each acts on CD3E: SRC [Li2012]
- FOSB+JUN complex induces transcription of CD3E [ExTRI; PMID 10575005, 16670309]
- FOSB+JUNB complex induces transcription of CD3E [ExTRI; PMID 10575005, 16670309]
- FOSB+JUND complex induces transcription of CD3E [ExTRI; PMID 10575005, 16670309]
- FOSL1+JUN complex induces transcription of CD3E [ExTRI; PMID 10575005, 16670309]
- FOSL1+JUNB complex induces transcription of CD3E [ExTRI; PMID 10575005, 16670309]
- FOSL1+JUND complex induces transcription of CD3E [ExTRI; PMID 10575005, 16670309]
- FOSL2+JUN complex induces transcription of CD3E [ExTRI; PMID 10575005, 16670309]
- FOSL2+JUNB complex induces transcription of CD3E [ExTRI; PMID 10575005, 16670309]
- FOSL2+JUND complex induces transcription of CD3E [ExTRI; PMID 10575005, 16670309]
- FOS+JUN complex induces transcription of CD3E [ExTRI; PMID 10575005, 16670309]
- FOS+JUNB complex induces transcription of CD3E [ExTRI; PMID 10575005, 16670309]
- FOS+JUND complex induces transcription of CD3E [ExTRI; PMID 10575005, 16670309]
- JUN complex induces transcription of CD3E [ExTRI; PMID 10575005, 16670309]
- JUNB complex induces transcription of CD3E [ExTRI; PMID 10575005, 16670309]
- JUNB+JUND complex induces transcription of CD3E [ExTRI; PMID 10575005, 16670309]
- JUND complex induces transcription of CD3E [ExTRI; PMID 10575005, 16670309]
- JUN+JUNB complex induces transcription of CD3E [ExTRI; PMID 10575005, 16670309]
- JUN+JUND complex induces transcription of CD3E [ExTRI; PMID 10575005, 16670309]
- NFATC2 (Nuclear factor of activated T-cells, cytoplasmic 2) induces transcription of CD3E [ExTRI; PMID 12374807, 16219537]
- DNMT1 (DNA (cytosine-5)-methyltransferase 1) induces transcription of CD3E [ExTRI; PMID 9590239]
- FOS (Protein c-Fos) induces transcription of CD3E [ExTRI; PMID 1305903]
- GATA3 (Trans-acting T-cell-specific transcription factor GATA-3) induces transcription of CD3E [ARACNe-GTEx, ExTRI, PAZAR, DoRothEA confidence D; PMID 8836737]
- HES1 (Transcription factor HES-1) induces transcription of CD3E [ExTRI; PMID 18852286]
- HNF1A (Hepatocyte nuclear factor 1-alpha) induces transcription of CD3E [ExTRI; PMID 8836737]
- NFIL3 (Nuclear factor interleukin-3-regulated protein) induces transcription of CD3E [ExTRI; PMID 23340290]
- NFKB1 (Nuclear factor NF-kappa-B p105 subunit) induces transcription of CD3E [ExTRI; PMID 16219537]
- NFKB1 complex induces transcription of CD3E [ExTRI; PMID 16670309]
- NFKB1+NFKB2 complex induces transcription of CD3E [ExTRI; PMID 16670309]
- NFKB1+REL complex induces transcription of CD3E [ExTRI; PMID 16670309]
- NFKB1+RELA complex induces transcription of CD3E [ExTRI; PMID 16670309]
- NFKB1+RELB complex induces transcription of CD3E [ExTRI; PMID 16670309]
- NFKB2 complex induces transcription of CD3E [ExTRI; PMID 16670309]
- NFKB2+REL complex induces transcription of CD3E [ExTRI; PMID 16670309]
- NFKB2+RELA complex induces transcription of CD3E [ExTRI; PMID 16670309]
- NFKB2+RELB complex induces transcription of CD3E [ExTRI; PMID 16670309]
- PAX3 (Paired box protein Pax-3) induces transcription of CD3E [ExTRI; PMID 15879122]
- REL complex induces transcription of CD3E [ExTRI; PMID 16670309]
- RELA complex induces transcription of CD3E [ExTRI; PMID 16670309]
- RELA+RELB complex induces transcription of CD3E [ExTRI; PMID 16670309]
- RELB complex induces transcription of CD3E [ExTRI; PMID 16670309]
- REL+RELA complex induces transcription of CD3E [ExTRI; PMID 16670309]
- REL+RELB complex induces transcription of CD3E [ExTRI; PMID 16670309]
- STAT5A (Signal transducer and activator of transcription 5A) induces transcription of CD3E [ExTRI; PMID 16670309]
- Transcription factors without a cited paper, each regulates transcription of CD3E: CTCF, E2F1, EGR1, ETS1, FOXA1, HNF4A, STAT1, TFAP2C [PAZAR, DoRothEA confidence D]; MEF2B [ReMap, DoRothEA confidence D]
- Phosphorylation at Tyr188 by SRC [Li2012]
- Phosphorylation at Tyr199 by SRC [Li2012]